Organism: Methanomethylovorans hollandica DSM 15978. Proteins placed by automatic annotation (unreviewed entries).

Sub-pathway: 5-amino-1-(5-phospho-D-ribosyl)imidazole-4-carboxamide from 5-amino-1-(5-phospho-D-ribosyl)imidazole-4-carboxylate
Step 1 of 2: phosphoribosylaminoimidazolesuccinocarboxamide synthase (EC 6.3.2.6). Genes: purC (Metho_2268, L0L1Z1)
  5-amino-1-(5-phospho-D-ribosyl)imidazole-4-carboxylate + L-aspartate + ATP = (2S)-2-[5-amino-1-(5-phospho-beta-D-ribosyl)imidazole-4-carboxamido]succinate + ADP + phosphate + 2 H(+) [RHEA:22628]
Step 2 of 2: adenylosuccinate lyase (EC 4.3.2.2). Genes: Metho_1951 (L0KZK8)
  (2S)-2-[5-amino-1-(5-phospho-beta-D-ribosyl)imidazole-4-carboxamido]succinate = 5-amino-1-(5-phospho-beta-D-ribosyl)imidazole-4-carboxamide + fumarate [RHEA:23920]
  N(6)-(1,2-dicarboxyethyl)-AMP = fumarate + AMP [RHEA:16853]

Sub-pathway: 5-formamido-1-(5-phospho-D-ribosyl)imidazole-4-carboxamide from 5-amino-1-(5-phospho-D-ribosyl)imidazole-4-carboxamide (formate route)
Step 1 of 1: formate--phosphoribosylaminoimidazolecarboxamide ligase (EC 6.3.4.23). Genes: purP (Metho_0136, L0KWH4)
  5-amino-1-(5-phospho-beta-D-ribosyl)imidazole-4-carboxamide + formate + ATP = 5-formamido-1-(5-phospho-D-ribosyl)imidazole-4-carboxamide + ADP + phosphate [RHEA:24836]

Sub-pathway: N(1)-(5-phospho-D-ribosyl)glycinamide from 5-phospho-alpha-D-ribose 1-diphosphate
Step 1 of 2: amidophosphoribosyltransferase (EC 2.4.2.14). Genes: purF (Metho_0711, L0KV03)
  5-phospho-beta-D-ribosylamine + L-glutamate + diphosphate = 5-phospho-alpha-D-ribose 1-diphosphate + L-glutamine + H2O [RHEA:14905]
Step 2 of 2: phosphoribosylamine--glycine ligase (EC 6.3.4.13). Genes: purD (Metho_1971, L0L166)
  5-phospho-beta-D-ribosylamine + glycine + ATP = N(1)-(5-phospho-beta-D-ribosyl)glycinamide + ADP + phosphate + H(+) [RHEA:17453]

Sub-pathway: N(2)-formyl-N(1)-(5-phospho-D-ribosyl)glycinamide from N(1)-(5-phospho-D-ribosyl)glycinamide (10-formyl THF route)
Step 1 of 1: phosphoribosylglycinamide formyltransferase 1 (EC 2.1.2.2). Genes: Metho_2322 (L0L2G2)
  N(1)-(5-phospho-beta-D-ribosyl)glycinamide + (6R)-10-formyltetrahydrofolate = N(2)-formyl-N(1)-(5-phospho-beta-D-ribosyl)glycinamide + (6S)-5,6,7,8-tetrahydrofolate + H(+) [RHEA:15053]

Sub-pathway: 5-amino-1-(5-phospho-D-ribosyl)imidazole from N(2)-formyl-N(1)-(5-phospho-D-ribosyl)glycinamide
Step 1 of 2: phosphoribosylformylglycinamidine synthase (EC 6.3.5.3). Genes: purS (Metho_1050, L0KV39), purL (Metho_2278, L0L1Z8)
  N(2)-formyl-N(1)-(5-phospho-beta-D-ribosyl)glycinamide + L-glutamine + ATP + H2O = 2-formamido-N(1)-(5-O-phospho-beta-D-ribosyl)acetamidine + L-glutamate + ADP + phosphate + H(+) [RHEA:17129]
Step 1 of 2: phosphoribosylformylglycinamidine synthase (EC 6.3.5.3); glutaminase (EC 3.5.1.2). Genes: purQ (Metho_1051, L0KZ00)
  N(2)-formyl-N(1)-(5-phospho-beta-D-ribosyl)glycinamide + L-glutamine + ATP + H2O = 2-formamido-N(1)-(5-O-phospho-beta-D-ribosyl)acetamidine + L-glutamate + ADP + phosphate + H(+) [RHEA:17129]
  L-glutamine + H2O = L-glutamate + NH4(+) [RHEA:15889]
Step 2 of 2: phosphoribosylformylglycinamidine cyclo-ligase (EC 6.3.3.1). Genes: purM (Metho_2084, L0KZZ5)
  2-formamido-N(1)-(5-O-phospho-beta-D-ribosyl)acetamidine + ATP = 5-amino-1-(5-phospho-beta-D-ribosyl)imidazole + ADP + phosphate + H(+) [RHEA:23032]

Not placed at a step:
Other members. Genes: Metho_0143 (L0KUR4)

Pathway: IMP biosynthesis via de novo pathway (purine metabolism) in Methanomethylovorans hollandica DSM 15978.
